L-lysine degradation via saccharopine pathway in Leptospira johnsonii

Class: Amino-acid degradation. Proteins placed by automatic annotation (unreviewed entries).

Sub-pathway: glutaryl-CoA from L-lysine
Step 6 of 6: dihydrolipoyllysine-residue succinyltransferase (EC 2.3.1.61). Genes: aceF (LPTSP1_17700, A0A2P2D275)
  N(6)-[(R)-dihydrolipoyl]-L-lysyl-[protein] + succinyl-CoA = N(6)-[(R)-S(8)-succinyldihydrolipoyl]-L-lysyl-[protein] + CoA [RHEA:15213]
